Solute transport > carrier-mediated transport > MFS superfamily > DHA-1 family > putative metal cation transporter (TCR-type)
Arabidopsis thaliana, MapMan bin assignment (Mercator4 X4, Ensembl Plants 39)

Identifier: 24.2.2.2.2
Parent bin: Solute transport > carrier-mediated transport > MFS superfamily > DHA-1 family

Genes assigned to this bin (4):
AT2G16980, AT2G16990, AT5G42210, MEE15
